Photosynthesis > photophosphorylation > chlororespiration > NADH dehydrogenase-like (NDH) complex > subcomplex A > component NdhN
Chara braunii, MapMan bin assignment (PLAZA 5.0)

Identifier: 1.1.8.1.2.7
Parent bin: Photosynthesis > photophosphorylation > chlororespiration > NADH dehydrogenase-like (NDH) complex > subcomplex A

Genes assigned to this bin (1):
- CBR_g36846
